Organism: Rosa chinensis
Source: RchinensisCyc enzyme list, placed on PMN pathways by enzyme name (computationally predicted pathway/genome database)

Steps:
1. H2O + L-arginine => urea + L-ornithine (EC 3.5.3.1)
   enzyme: arginase, encoded by RcHm_v2.0_Chr1g0349751, RcHm_v2.0_Chr1g0349761, RcHm_v2.0_Chr1g0349771
2. L-ornithine + H+ => putrescine + CO2 (EC 4.1.1.17)
   enzyme: ornithine decarboxylase, encoded by RcHm_v2.0_Chr7g0227121, RcHm_v2.0_Chr3g0485801, RcHm_v2.0_Chr3g0485811, RcHm_v2.0_Chr3g0485831, RcHm_v2.0_Chr3g0485901, RcHm_v2.0_Chr3g0490321, RcHm_v2.0_Chr3g0490331, RcHm_v2.0_Chr4g0431831

Genes (11): RcHm_v2.0_Chr1g0349751, RcHm_v2.0_Chr1g0349761, RcHm_v2.0_Chr1g0349771, RcHm_v2.0_Chr7g0227121, RcHm_v2.0_Chr3g0485801, RcHm_v2.0_Chr3g0485811, RcHm_v2.0_Chr3g0485831, RcHm_v2.0_Chr3g0485901, RcHm_v2.0_Chr3g0490321, RcHm_v2.0_Chr3g0490331, RcHm_v2.0_Chr4g0431831

The pathway described above is: putrescine biosynthesis III

Identifier: PWY-46
Synonyms: ODC pathway
Pathway class: Putrescine Biosynthesis
Part of: superpathway of polyamine biosynthesis II
Linked pathways: putrescine -> spermidine biosynthesis I
Evidence in the reference record: experimental

Summary (from the reference record of this pathway):
General Backround The polyamines (the most common of which are putrescine, spermidine, and spermine) are a group of positively charged organic polycations that are involved in many biological processes, including binding to nucleic acids, stabilizing membranes, and stimulating several enzymes [PMID 3157043, 4873311, 1409623, 2185470]. While it is clear that polyamines are essential for normal cell growth, we still do not fully understand their specific molecular functions in vivo [PMID 3157043]. putrescine and spermidine are found in all life forms, and spermine is found mostly in eukaryotes. putrescine can be formed either directly from L-ornithine by ornithine decarboxylase (ODC) (see putrescine biosynthesis III) or indirectly from L-arginine by arginine decarboxylase (ADC) (see putrescine biosynthesis I and putrescine biosynthesis II). While the ODC pathway was considered the only mammalian pathway for polyamine biosynthesis, recently the presence of the ADC pathway in mammals has been demonstrated [PMID 11804860, 14738999]. In higher plants the presence of both pathways has been known for some time [PMID 11537482]. In bacteria, both pathways are common, and are often found side by side in the same organism [PMID 3157043]. About This Pathway In the ODC pathway putrescine is generated in a single reaction from L-ornithine by the enzyme ornithine decarboxylase. L-ornithine can be decarboxylated into putrescine for two purposes - either anabolically, for the generation of putrescine as a polyamine on its own, or as a precursor of spermidine, or catabolically, as a carbon and nitrogen source. Catabolic L-ornithine degradation is illustrated in the pathway superpathway of ornithine degradation. Enteric bacteria possess two forms of ornithine decarboxylase, a biosynthetic (or constitutive) form (for example, ornithine decarboxylase, biosynthetic), apparently present in all strains of Escherichia coli, and a biodegradative (or inducible) form (for example, ornithine decarboxylase, degradative), which is present in only some strains of Escherichia coli [PMID 3157043, 1939141]. Other organisms, such as Pseudomonas aeruginosa appear to have only a single ornithine decarboxylase, which is regulated in a complex manner to ensure proper expression for both polyamine biosynthesis and catabolism. Biosynthetic ornithine decarboxylase is inhibited by both putrescine and spermidine, and is activated by GTP and other nucleotides [PMID 4370496]. A synthetic compound, difluoromethylornithine, is a very potent mechanism-based (suicide) irreversible inhibitor of most ornithine decarboxylases, which has attracted much attention [PMID 6421528]. Interestingly, the Escherichia coli K-12 enzyme is completely immune to this inhibitor [PMID 6800359]. The formation of putrescine by the catalytic action of ornithine decarboxylase in Saccharomyces cerevisiae has been determined utilizing null mutants of the encoding gene (Δspe1) which are unable to grow but can be rescued by addition of polyamines to the growth medium [PMID 7929015, 7492339]. The regulation of the ornithine decarboxylase activity in yeast has been proposed to occur via an antizyme-like mechanism which controls the degradation of the enzyme [PMID 11535806].
